One subsystem of EMBL GEMs Stackebrandtia nassauensis DSM 44728, a genome-scale metabolic model of Stackebrandtia nassauensis DSM 44728: 120 reactions and 123 genes.
The model file names no subsystems; reactions are grouped by the subsystem or pathway that their identifiers have in BiGG, VMH, KEGG or MetaCyc, so a group may be only a fragment of its pathway.

1. 4-amino-4-deoxychorismate synthase, EC 2.6.1.85
   Chorismate + L-Glutamine => 4-amino-4-deoxychorismate + L-Glutamate  (cytosol)
   Genes: WP_041625034.1 or (WP_013021329.1 and WP_041625034.1)

2. 4-aminobenzoate synthase, EC 4.1.3.38
   4-amino-4-deoxychorismate => 4-Aminobenzoate + H+ + Pyruvate  (cytosol)
   Genes: WP_013020908.1 or WP_041625034.1

3. Dihydropteroate synthase, EC 2.5.1.15
   4-Aminobenzoate + 6-hydroxymethyl-dihydropterin pyrophosphate => Dihydropteroate + Diphosphate  (cytosol)
   Genes: WP_013021410.1

4. Dihydrofolate synthase, EC 6.3.2.17
   ATP + Dihydropteroate + L-Glutamate => ADP + 7,8-Dihydrofolate + H+ + Phosphate  (cytosol)
   Genes: WP_013016440.1

5. Dihydrofolate reductase, EC 1.5.1.3
   7,8-Dihydrofolate + H+ + NADPH <=> NADP+ + 5,6,7,8-Tetrahydrofolate  (cytosol)

6. 1-deoxy-D-xylulose 5-phosphate synthase, EC 2.2.1.7
   Glyceraldehyde 3-phosphate + H+ + Pyruvate => CO2 + 1-deoxy-D-xylulose 5-phosphate  (cytosol)
   Genes: WP_013017262.1 or WP_013019739.1 or WP_041627357.1

7. 1-deoxy-D-xylulose reductoisomerase, EC 1.1.1.267
   1-deoxy-D-xylulose 5-phosphate + H+ + NADPH => 2-C-methyl-D-erythritol 4-phosphate + NADP+  (cytosol)
   Genes: WP_013020327.1

8. 2-C-methyl-D-erythritol 4-phosphate cytidylyltransferase, EC 2.7.7.60
   2-C-methyl-D-erythritol 4-phosphate + CTP + H+ => 4-(cytidine 5'-diphospho)-2-C-methyl-D-erythritol + Diphosphate  (cytosol)
   Genes: WP_013020869.1

9. 4-(cytidine 5'-diphospho)-2-C-methyl-D-erythritol kinase, EC 2.7.1.148
   4-(cytidine 5'-diphospho)-2-C-methyl-D-erythritol + ATP => 2-phospho-4-(cytidine 5'-diphospho)-2-C-methyl-D-erythritol + ADP + H+  (cytosol)
   Genes: WP_013016290.1

10. 2-C-methyl-D-erythritol 2,4-cyclodiphosphate synthase, EC 4.6.1.12
   2-phospho-4-(cytidine 5'-diphospho)-2-C-methyl-D-erythritol => 2-C-methyl-D-erythritol 2,4-cyclodiphosphate + CMP  (cytosol)
   Genes: WP_013015432.1

11. 2C-methyl-D-erythritol 2,4 cyclodiphosphate dehydratase
   2-C-methyl-D-erythritol 2,4-cyclodiphosphate + NADH => 1-hydroxy-2-methyl-2-(E)-butenyl 4-diphosphate + H2O + NAD+  (cytosol)
   Genes: WP_013020325.1

12. 1-hydroxy-2-methyl-2-(E)-butenyl 4-diphosphate reductase (dmpp), EC 1.17.1.2
   H+ + 1-hydroxy-2-methyl-2-(E)-butenyl 4-diphosphate + NADH => Dimethylallyl diphosphate + H2O + NAD+  (cytosol)
   Genes: WP_013017263.1 or WP_013018995.1

13. Dimethylallyltranstransferase, EC 2.5.1.1
   Dimethylallyl diphosphate + Isopentenyl diphosphate => Geranyl diphosphate + Diphosphate  (cytosol)
   Genes: WP_013016046.1 or WP_013020236.1

14. Geranyltranstransferase, EC 2.5.1.10
   Geranyl diphosphate + Isopentenyl diphosphate => Farnesyl diphosphate + Diphosphate  (cytosol)
   Genes: WP_013016015.1 or WP_013020236.1

15. Octaprenyl pyrophosphate synthase, EC 2.5.1.90
   Farnesyl diphosphate + 5 Isopentenyl diphosphate => All-trans-Octaprenyl diphosphate + 5 Diphosphate  (cytosol)
   Genes: WP_013020236.1 or WP_013021144.1

16. 1,4-dihydroxy-2-naphthoate octaprenyltransferase, EC 2.5.1.74
   1,4-Dihydroxy-2-naphthoate + H+ + All-trans-Octaprenyl diphosphate => 2-Demethylmenaquinol 8 + CO2 + Diphosphate  (cytosol)
   Genes: WP_013016103.1 and WP_013016106.1

17. S-adenosylmethione:2-demthylmenaquinole methyltransferase (menaquinone 8), EC 2.1.1.163
   2-Demethylmenaquinol 8 + S-Adenosyl-L-methionine => S-Adenosyl-L-homocysteine + H+ + Menaquinol 8  (cytosol)
   Genes: WP_013015445.1 or WP_013016979.1 or WP_013019512.1

18. Hydroxybenzoate octaprenyltransferase, EC 2.5.1.39
   4-Hydroxybenzoate + All-trans-Octaprenyl diphosphate => 3-Octaprenyl-4-hydroxybenzoate + Diphosphate  (cytosol)

19. Octaprenyl-hydroxybenzoate decarboxylase, EC 4.1.1.98
   3-Octaprenyl-4-hydroxybenzoate + H+ => 2-Octaprenylphenol + CO2  (cytosol)
   Genes: WP_013016103.1 or WP_013016105.1

20. 2-Octaprenylphenol hydroxylase
   2-Octaprenylphenol + 0.5 O2 => 2-Octaprenyl-6-hydroxyphenol  (cytosol)
   Genes: WP_013016124.1

21. 1-hydroxy-2-methyl-2-(E)-butenyl 4-diphosphate reductase (ipdp), EC 1.17.1.2
   H+ + 1-hydroxy-2-methyl-2-(E)-butenyl 4-diphosphate + NADH => H2O + Isopentenyl diphosphate + NAD+  (cytosol)
   Genes: WP_013017263.1 or WP_013018995.1

22. Pyridoxine 5'-phosphate synthase
   1-deoxy-D-xylulose 5-phosphate + NAD+ + O-Phospho-4-hydroxy-L-threonine => CO2 + H+ + 2 H2O + NADH + Pyridoxine 5'-phosphate + Phosphate  (cytosol)
   Genes: WP_013018505.1

23. Pyridoxine 5'-phosphate oxidase, EC 1.4.3.5
   O2 + Pyridoxine 5'-phosphate => Hydrogen peroxide + Pyridoxal 5'-phosphate  (cytosol)
   Genes: WP_013016299.1

24. D-alanine transaminase
   D-Alanine + Pyridoxal 5'-phosphate => Pyridoxamine 5'-phosphate + Pyruvate  (cytosol)
   Genes: WP_013015521.1

25. Hypothetical enyme, EC 3.1.3.74
   H2O + Pyridoxamine 5'-phosphate => Phosphate + Pyridoxamine  (cytosol)
   Genes: WP_013021493.1

26. Pyridoxamine 5'-phosphate oxidase, EC 1.4.3.5
   H2O + O2 + Pyridoxamine 5'-phosphate => Hydrogen peroxide + Ammonium + Pyridoxal 5'-phosphate  (cytosol)
   Genes: WP_013016299.1

27. Alanine transaminase
   L-Alanine + Pyridoxal 5'-phosphate => Pyridoxamine 5'-phosphate + Pyruvate  (cytosol)
   Genes: WP_013015521.1

28. Pyridoxal 5-phosphate phosphatase, EC 3.1.3.74
   H2O + Pyridoxal 5'-phosphate => Phosphate + Pyridoxal  (cytosol)
   Genes: WP_013021362.1 or WP_013021363.1 or WP_013021493.1 or WP_083787111.1

29. Pyridoxal kinase, EC 2.7.1.35
   ATP + Pyridoxal => ADP + H+ + Pyridoxal 5'-phosphate  (cytosol)

30. Pyridoxine 5-phosphate phosphatase, EC 3.1.3.74
   H2O + Pyridoxine 5'-phosphate => Phosphate + Pyridoxine  (cytosol)
   Genes: WP_013021493.1 or WP_083787111.1

31. Thiazole phosphate synthesis
   ATP + L-Cysteine + 1-deoxy-D-xylulose 5-phosphate + L-Tyrosine => 4-Methyl-5-(2-phosphoethyl)-thiazole + L-Alanine + AMP + CO2 + H+ + H2O + Diphosphate + 4-Hydroxy-benzyl alcohol  (cytosol)
   Genes: WP_013016196.1 or WP_083787321.1

32. Thiamine-phosphate diphosphorylase, EC 2.5.1.3
   2-Methyl-4-amino-5-hydroxymethylpyrimidine diphosphate + 4-Methyl-5-(2-phosphoethyl)-thiazole + H+ => Diphosphate + Thiamin monophosphate  (cytosol)
   Genes: WP_013016193.1 or WP_013016197.1

33. Thiamine-phosphate kinase, EC 2.7.4.16
   ATP + Thiamin monophosphate => ADP + Thiamine diphosphate  (cytosol)
   Genes: WP_013017376.1

34. Thiazole phosphate synthesis
   ATP + Dehydroglycine + 1-deoxy-D-xylulose 5-phosphate + H+ + IscS with bound sulfur + NADPH => 4-Methyl-5-(2-phosphoethyl)-thiazole + AMP + CO2 + 2 H2O + IscS sulfur acceptor protein + NADP+ + Diphosphate  (cytosol)

35. ISC Cysteine desulfuration
   L-Cysteine + IscS sulfur acceptor protein => L-Alanine + IscS with bound sulfur  (cytosol)
   Genes: WP_013017617.1 or WP_013019351.1

36. ISC [2Fe-2S] regeneration
   [2Fe-1S] desulfurated iron-sulfur cluster + IscS with bound sulfur + IscU scaffold protein => 4 H+ + IscS sulfur acceptor protein + IscU with bound [2Fe-2S] cluster  (cytosol)
   Genes: (WP_013017617.1 and WP_041624800.1) or (WP_013019351.1 and WP_041624800.1)

37. ISC [2Fe-2S] Synthesis II
   FADH2 + 2 Fe2+ + 2 IscS with bound sulfur + IscU with bound [2Fe-2S] cluster => FAD + 6 H+ + 2 IscS sulfur acceptor protein + IscU with two bound [2Fe-2S] clusters  (cytosol)
   Genes: (WP_013017617.1 and WP_041624800.1) or (WP_013019351.1 and WP_041624800.1)

38. ISC [4Fe-4S] Reduction
   FADH2 + 2 H+ + IscU with two bound [2Fe-2S] clusters => FAD + IscU with bound [4Fe-4S] cluster  (cytosol)
   Genes: WP_041624800.1 or (WP_013017617.1 and WP_041624800.1) or (WP_013019351.1 and WP_041624800.1)

39. ISC [4Fe-4S] Transfer
   4 H+ + IscU with bound [4Fe-4S] cluster => [4Fe-4S] iron-sulfur cluster + IscU scaffold protein  (cytosol)
   Genes: (WP_013017617.1 and WP_041624800.1) or (WP_013019351.1 and WP_041624800.1) or (WP_013019368.1 and WP_041624800.1)

40. Lipoate synthase
   [4Fe-4S] iron-sulfur cluster + 2 S-Adenosyl-L-methionine + H+ + NAD+ + Octanoate (protein bound) => [2Fe-2S] iron-sulfur cluster + 2 5'-Deoxyadenosine + 2 Fe2+ + Lipoate (protein bound) + 2 L-Methionine + NADH  (cytosol)
   Genes: WP_083787212.1

41. Biotin synthase
   [2Fe-2S] iron-sulfur cluster + S-Adenosyl-L-methionine + Dethiobiotin => [2Fe-1S] desulfurated iron-sulfur cluster + Biotin + 5'-Deoxyadenosine + H+ + L-Methionine  (cytosol)

42. Biotin synthase, EC 2.8.1.6
   Dethiobiotin + 2 Sulfur <=> Biotin + Hydrogen sulfide  (cytosol)
   Genes: WP_013015755.1

43. 5'-deoxyadenosine nuclosidase
   5'-Deoxyadenosine + H2O => 5'-deoxyribose + Adenine  (cytosol)

44. Ferrochelatase, EC 4.99.1.1
   Fe2+ + Protoporphyrin => 2 H+ + Protoheme  (cytosol)
   Genes: WP_013017751.1

45. Sirohydrochlorin ferrochelatase, EC 4.99.1.4
   Fe2+ + Sirohydrochlorin => 3 H+ + Siroheme  (cytosol)
   Genes: WP_013019877.1 or WP_013020339.1

46. ISC [2Fe-2S] Transfer
   4 H+ + IscU with bound [2Fe-2S] cluster => [2Fe-2S] iron-sulfur cluster + IscU scaffold protein  (cytosol)
   Genes: (WP_013017617.1 and WP_041624800.1) or (WP_013019351.1 and WP_041624800.1) or (WP_013019368.1 and WP_041624800.1)

47. Gamma-glutamylcysteine synthetase, EC 6.3.2.2
   ATP + L-Cysteine + L-Glutamate => ADP + Gamma-L-Glutamyl-L-cysteine + H+ + Phosphate  (cytosol)
   Genes: WP_013019801.1 or WP_086013333.1

48. Glutathione synthetase, EC 6.3.2.3
   ATP + Gamma-L-Glutamyl-L-cysteine + Glycine => ADP + Reduced glutathione + H+ + Phosphate  (cytosol)

49. Glutathione oxidoreductase, EC 1.8.1.7
   Oxidized glutathione + H+ + NADPH <=> 2 Reduced glutathione + NADP+  (cytosol)
   Genes: WP_013020593.1

50. Glutamyl-tRNA synthetase, EC 6.1.1.24
   ATP + L-Glutamate + TRNA (Glu) => AMP + L-Glutamyl-tRNA(Glu) + Diphosphate  (cytosol)

51. Glutamyl-tRNA reductase, EC 1.2.1.70
   L-Glutamyl-tRNA(Glu) + H+ + NADPH => L-Glutamate 1-semialdehyde + NADP+ + TRNA (Glu)  (cytosol)
   Genes: WP_013020897.1

52. Glutamate-1-semialdehyde aminotransferase, EC 5.4.3.8
   L-Glutamate 1-semialdehyde <=> 5-Amino-4-oxopentanoate  (cytosol)
   Genes: WP_083787019.1

53. Porphobilinogen synthase, EC 4.2.1.24
   2 5-Amino-4-oxopentanoate => H+ + 2 H2O + Porphobilinogen  (cytosol)
   Genes: WP_013020899.1

54. Hydroxymethylbilane synthase, EC 4.3.1.8
   H2O + 4 Porphobilinogen => Hydroxymethylbilane + 4 Ammonium  (cytosol)
   Genes: WP_083787313.1

55. Uroporphyrinogen-III synthase, EC 4.2.1.75
   Hydroxymethylbilane => H2O + Uroporphyrinogen III  (cytosol)
   Genes: WP_013020898.1

56. Uroporphyrinogen methyltransferase, EC 2.1.1.107
   2 S-Adenosyl-L-methionine + Uroporphyrinogen III => 2 S-Adenosyl-L-homocysteine + Dihydrosirohydrochlorin + H+  (cytosol)
   Genes: WP_013019877.1 or WP_013020339.1

57. Sirohydrochlorin dehydrogenase (NAD), EC 1.3.1.76
   Dihydrosirohydrochlorin + NAD+ => H+ + NADH + Sirohydrochlorin  (cytosol)
   Genes: WP_013019877.1 or WP_013020339.1

58. SHCHD3
   Dihydrosirohydrochlorin + NAD+ => H+ + NADH + Sirohydrochlorin 2  (cytosol)
   Genes: WP_013019877.1

59. Uroporphyrinogen decarboxylase (uroporphyrinogen III), EC 4.1.1.37
   4 H+ + Uroporphyrinogen III => 4 CO2 + Coproporphyrinogen III  (cytosol)
   Genes: WP_013019155.1

60. Coproporphyrinogen oxidase (O2 required), EC 1.3.3.3
   Coproporphyrinogen III + 2 H+ + O2 => 2 CO2 + 2 H2O + Protoporphyrinogen IX  (cytosol)
   Genes: WP_041625206.1

61. Protoporphyrinogen oxidase (aerobic), EC 1.3.3.4
   1.5 O2 + Protoporphyrinogen IX => 3 H2O + Protoporphyrin  (cytosol)
   Genes: WP_013016586.1 or WP_013019154.1

62. O-Phospho-4-hydroxy-L-threonine:2-oxoglutarate aminotransferase, EC 2.6.1.52
   L-Glutamate + 2-Oxo-3-hydroxy-4-phosphobutanoate <=> 2-Oxoglutarate + O-Phospho-4-hydroxy-L-threonine  (cytosol)
   Genes: WP_013015842.1

63. 4-Hydroxy-L-threonine synthase, EC 4.2.3.1
   H2O + O-Phospho-4-hydroxy-L-threonine => 4-Hydroxy-L-threonine + Phosphate  (cytosol)
   Genes: WP_013020747.1

64. 4-Hydroxy-L-threonine kinase, EC 2.7.1
   4-Hydroxy-L-threonine + ATP => ADP + H+ + O-Phospho-4-hydroxy-L-threonine  (cytosol)

65. S-adenosylmethione:2-demethylmenaquinone methyltransferase
   2-Demethylmenaquinone 8 + S-Adenosyl-L-methionine => S-Adenosyl-L-homocysteine + H+ + Menaquinone 8  (cytosol)
   Genes: WP_013016979.1 or WP_013018929.1

66. 4-amino-2-methyl-5-phosphomethylpyrimidine synthetase
   5-amino-1-(5-phospho-D-ribosyl)imidazole + H2O => 4-Amino-2-methyl-5-phosphomethylpyrimidine + 2 Formate + 4 H+  (cytosol)
   Genes: WP_013016198.1

67. Phosphomethylpyrimidine kinase, EC 2.7.4.7
   4-Amino-2-methyl-5-phosphomethylpyrimidine + ATP => 2-Methyl-4-amino-5-hydroxymethylpyrimidine diphosphate + ADP  (cytosol)
   Genes: WP_013016197.1

68. 2-Methyl-4-amino-5-hydroxymethylpyrimidine diphosphatase
   2-Methyl-4-amino-5-hydroxymethylpyrimidine diphosphate + H2O => 4-Amino-2-methyl-5-phosphomethylpyrimidine + H+ + Phosphate  (cytosol)
   Genes: WP_013021363.1

69. 4-amino-2-methyl-5-phosphomethylpyrimidine synthetase
   5-amino-1-(5-phospho-D-ribosyl)imidazole + H2O + NAD+ => 4-Amino-2-methyl-5-phosphomethylpyrimidine + 2 Formate + 3 H+ + NADH  (cytosol)
   Genes: WP_013016198.1

70. 5-amino-6-(5-phosphoribosylamino)uracil reductase, EC 1.1.1.193
   5-Amino-6-(5'-phosphoribosylamino)uracil + H+ + NADPH => 5-Amino-6-(5'-phosphoribitylamino)uracil + NADP+  (cytosol)
   Genes: WP_013019251.1

71. Pyrimidine phosphatase, EC 3.1.3.-
   5-Amino-6-(5'-phosphoribitylamino)uracil + H2O => 4-(1-D-Ribitylamino)-5-aminouracil + Phosphate  (cytosol)

72. Riboflavin synthase, EC 2.5.1.78
   4-(1-D-Ribitylamino)-5-aminouracil + 3,4-dihydroxy-2-butanone 4-phosphate => 6,7-Dimethyl-8-(1-D-ribityl)lumazine + 2 H2O + Phosphate  (cytosol)
   Genes: WP_013017847.1 and WP_013017849.1

73. Riboflavin synthase, EC 2.5.1.9
   2 6,7-Dimethyl-8-(1-D-ribityl)lumazine => 4-(1-D-Ribitylamino)-5-aminouracil + Riboflavin  (cytosol)
   Genes: WP_013017847.1 and WP_013017849.1

74. Riboflavin kinase, EC 2.7.1.26
   ATP + Riboflavin => ADP + FMN + H+  (cytosol)
   Genes: WP_013019714.1 or WP_041626850.1

75. FMN adenylyltransferase, EC 2.7.7.2
   ATP + FMN + H+ => FAD + Diphosphate  (cytosol)
   Genes: WP_041626850.1

76. FMN reductase, EC 1.5.1.42
   FMN + H+ + NADH => Reduced FMN + NAD+  (cytosol)
   Genes: WP_013015586.1 or WP_013017204.1 or WP_052305057.1

77. Aspartate 1-decarboxylase, EC 4.1.1.15
   L-Aspartate + H+ => Beta-Alanine + CO2  (cytosol)
   Genes: WP_013015381.1 or WP_013017667.1

78. Pantothenate synthase, EC 6.3.2.1
   Beta-Alanine + ATP + (R)-Pantoate => AMP + H+ + (R)-Pantothenate + Diphosphate  (cytosol)
   Genes: WP_013015382.1

79. Pantothenate kinase, EC 2.7.1.33
   ATP + (R)-Pantothenate => D-4'-Phosphopantothenate + ADP + H+  (cytosol)
   Genes: WP_013015374.1

80. Phosphopantothenate-cysteine ligase, EC 6.3.2.5
   D-4'-Phosphopantothenate + CTP + L-Cysteine => N-((R)-4-Phosphopantothenoyl)-L-cysteine + CMP + H+ + Diphosphate  (cytosol)
   Genes: WP_013018401.1 or WP_013020031.1 or WP_083787206.1 or WP_083787250.1

81. Phosphopantothenoylcysteine decarboxylase, EC 4.1.1.36
   N-((R)-4-Phosphopantothenoyl)-L-cysteine + H+ => CO2 + Pantetheine 4'-phosphate  (cytosol)
   Genes: WP_013018401.1 or WP_013020031.1 or WP_083787206.1 or WP_083787250.1

82. Pantetheine-phosphate adenylyltransferase, EC 2.7.7.3
   ATP + H+ + Pantetheine 4'-phosphate => Dephospho-CoA + Diphosphate  (cytosol)
   Genes: WP_013017383.1

83. Dephospho-CoA kinase, EC 2.7.1.24
   ATP + Dephospho-CoA => ADP + CoA + H+  (cytosol)
   Genes: WP_013018992.1

84. L-aspartate oxidase, EC 1.5.99
   L-Aspartate + Fumarate => H+ + Iminoaspartate + Succinate  (cytosol)
   Genes: WP_041625349.1

85. Quinolinate synthase, EC 2.5.1.72
   Dihydroxyacetone phosphate + Iminoaspartate => 2 H2O + Phosphate + Quinolinate  (cytosol)
   Genes: WP_013019370.1

86. Nicotinate-nucleotide diphosphorylase (carboxylating), EC 2.4.2.19
   2 H+ + 5-Phospho-alpha-D-ribose 1-diphosphate + Quinolinate => CO2 + Nicotinate D-ribonucleotide + Diphosphate  (cytosol)
   Genes: WP_013015375.1

87. 3,4-Dihydroxy-2-butanone-4-phosphate synthase, EC 4.1.99.12
   D-Ribulose 5-phosphate => 3,4-dihydroxy-2-butanone 4-phosphate + Formate + H+  (cytosol)

88. Erythrose 4-phosphate dehydrogenase, EC 1.2.1.72
   D-Erythrose 4-phosphate + H2O + NAD+ <=> 4-Phospho-D-erythronate + 2 H+ + NADH  (cytosol)

89. Erythronate 4-phosphate (4per) dehydrogenase, EC 1.1.1.290
   4-Phospho-D-erythronate + NAD+ <=> H+ + NADH + 2-Oxo-3-hydroxy-4-phosphobutanoate  (cytosol)
   Genes: WP_052305332.1

90. Glutathione hydralase (periplasmic), EC 3.4.19, 3.4.19.13
   Reduced glutathione + H2O => Cys-Gly + L-Glutamate  (periplasm)
   Genes: WP_013019801.1

91. GTP cyclohydrolase I, EC 3.5.4.16
   GTP + H2O => 2-Amino-4-hydroxy-6-(erythro-1,2,3-trihydroxypropyl)dihydropteridine triphosphate + Formate + H+  (cytosol)
   Genes: WP_013016119.1 or WP_052305278.1

92. Dihydroneopterin triphosphate pyrophosphatase, EC 3.6.1.67
   2-Amino-4-hydroxy-6-(erythro-1,2,3-trihydroxypropyl)dihydropteridine triphosphate + H2O => Dihydroneopterin monophosphate + H+ + Diphosphate  (cytosol)
   Genes: WP_013016378.1 or WP_013017213.1 or WP_013017714.1 or WP_013018467.1 or WP_013018774.1 or WP_013020249.1

93. Dihydroneopterin monophosphate dephosphorylase, EC 3.6.1.-
   Dihydroneopterin monophosphate + H2O => Dihydroneopterin + Phosphate  (cytosol)
   Genes: WP_013016340.1 or WP_013017714.1 or WP_013018467.1 or WP_083786985.1

94. Dihydroneopterin aldolase reversible, EC 4.1.2.25
   Dihydroneopterin <=> 6-hydroxymethyl dihydropterin + Glycolaldehyde  (cytosol)
   Genes: WP_013021409.1

95. 6-hydroxymethyl-dihydropterin pyrophosphokinase, EC 2.7.6.3
   6-hydroxymethyl dihydropterin + ATP => 6-hydroxymethyl-dihydropterin pyrophosphate + AMP + H+  (cytosol)

96. GTP diphosphokinase, EC 2.7.6.5
   ATP + GTP => AMP + Guanosine 3'-diphosphate 5'-triphosphate + H+  (cytosol)
   Genes: WP_013019048.1

97. Guanosine 3'-diphosphate 5'-triphosphate 3'-diphosphatase, EC 3.1.7.2
   Guanosine 3'-diphosphate 5'-triphosphate + H2O => GTP + Diphosphate  (cytosol)
   Genes: WP_013021011.1

98. Guanosine-5'-triphosphate,3'-diphosphate diphosphatase, EC 3.6.1.40
   Guanosine 3'-diphosphate 5'-triphosphate + H2O => H+ + Phosphate + Guanosine 3',5'-bis(diphosphate)  (cytosol)
   Genes: WP_013021023.1

99. Guanosine-3',5'-bis(diphosphate) 3'-diphosphatase, EC 3.1.7.2
   H2O + Guanosine 3',5'-bis(diphosphate) => GDP + Diphosphate  (cytosol)
   Genes: WP_013021011.1

100. Hydroxymethylpyrimidine kinase (ATP), EC 2.7.1.49
   4-Amino-5-hydroxymethyl-2-methylpyrimidine + ATP => 4-Amino-2-methyl-5-phosphomethylpyrimidine + ADP + H+  (cytosol)
   Genes: WP_013016197.1

101. Isochorismate synthase, EC 5.4.4.2
   Chorismate <=> Isochorismate  (cytosol)
   Genes: WP_013019731.1

102. Isochorismatase, EC 3.3.2.1
   H2O + Isochorismate => 2,3-Dihydro-2,3-dihydroxybenzoate + Pyruvate  (cytosol)
   Genes: WP_013019733.1

103. 2,3-dihydro-2,3-dihydroxybenzoate dehydrogenase, EC 1.3.1.28
   2,3-Dihydro-2,3-dihydroxybenzoate + NAD+ <=> 2,3-Dihydroxybenzoate + H+ + NADH  (cytosol)
   Genes: WP_013015450.1 or WP_013019730.1

104. 2,3-dihydroxybenzoate adenylate synthase, EC 2.7.7.58
   2,3-Dihydroxybenzoate + ATP + H+ => (2,3-Dihydroxybenzoyl)adenylate + Diphosphate  (cytosol)
   Genes: WP_013019732.1

105. Enterochelin synthase
   3 (2,3-Dihydroxybenzoyl)adenylate + 3 L-seryl-AMP => 6 AMP + Enterochelin + 9 H+  (cytosol)
   Genes: WP_013020378.1

106. Lipoyl(octanoyl) transferase
   H+ + Octanoyl-ACP (n-C8:0ACP) => Acyl carrier protein + Octanoate (protein bound)  (cytosol)
   Genes: WP_083787211.1

107. 3-methyl-2-oxobutanoate hydroxymethyltransferase, EC 2.1.2.11
   3-Methyl-2-oxobutanoate + H2O + 5,10-Methylenetetrahydrofolate => 2-Dehydropantoate + 5,6,7,8-Tetrahydrofolate  (cytosol)
   Genes: WP_013020038.1

108. 2-dehydropantoate 2-reductase, EC 1.1.1.169
   2-Dehydropantoate + H+ + NADPH => NADP+ + (R)-Pantoate  (cytosol)
   Genes: WP_013018727.1 or WP_013019338.1

109. NAD diphosphatase, EC 3.6.1.9
   H2O + NAD+ => AMP + 2 H+ + NMN  (cytosol)
   Genes: WP_013017045.1 or WP_013017621.1

110. Nicotinamide-nucleotide adenylyltransferase, EC 2.7.7.18
   ATP + H+ + NMN => NAD+ + Diphosphate  (cytosol)
   Genes: WP_013019702.1 or WP_013019707.1

111. NAD kinase, EC 2.7.1.23
   ATP + NAD+ => ADP + H+ + NADP+  (cytosol)
   Genes: WP_013019654.1

112. NAD synthase (nh3), EC 6.3.1.5
   ATP + Deamino-NAD+ + Ammonium => AMP + H+ + NAD+ + Diphosphate  (cytosol)
   Genes: WP_013020166.1

113. Nicotinamidase, EC 3.5.1.19
   H2O + Nicotinamide => Nicotinate + Ammonium  (cytosol)
   Genes: WP_013016794.1 or WP_013020452.1

114. (L-seryl)adenylate synthase
   ATP + H+ + L-Serine <=> Diphosphate + L-seryl-AMP  (cytosol)
   Genes: WP_013015482.1 or WP_013018738.1 or WP_013019735.1

115. O-succinylbenzoate-CoA synthase, EC 4.2.1.113
   2-Succinyl-6-hydroxy-2,4-cyclohexadiene-1-carboxylate => H2O + O-Succinylbenzoate  (cytosol)
   Genes: WP_013021360.1

116. O-succinylbenzoate-CoA ligase, EC 6.2.1.26
   ATP + CoA + O-Succinylbenzoate => AMP + Diphosphate + O-Succinylbenzoyl-CoA  (cytosol)
   Genes: WP_013018232.1

117. 1,4-dihydroxy-2-napthoyl-CoA synthase
   H+ + O-Succinylbenzoyl-CoA => 1,4-dihydroxy-2-napthoyl-CoA + H2O  (cytosol)
   Genes: WP_013015402.1

118. 1,4-dihydroxy-2-napthoyl-CoA thioesterase
   1,4-dihydroxy-2-napthoyl-CoA + H2O => CoA + 1,4-Dihydroxy-2-naphthoate + H+  (cytosol)

119. Naphthoate synthase, EC 4.1.3.36
   O-Succinylbenzoyl-CoA => CoA + 1,4-Dihydroxy-2-naphthoate  (cytosol)
   Genes: WP_013015402.1

120. Tyrosine lyase, EC 4.1.99.19
   S-Adenosyl-L-methionine + NADPH + L-Tyrosine => P-Cresol + 5'-Deoxyadenosine + Dehydroglycine + H+ + L-Methionine + NADP+  (cytosol)
   Genes: WP_013016196.1

Subsystem: Cofactor and Prosthetic Group Biosynthesis